ecMitoYeast_batch (mitoYeast-GEM): Reactions with no subsystem (part 28 of 34)
Organism: Saccharomyces cerevisiae S288C
4698 reactions and 1182 genes.

3678. holo_prot_Q12166 translocation
   21.64 ATP [mitochondrion] + 21.64 H2O [mitochondrion] + 4.5 PMF [mitochondrial intermembrane space] + holo_prot_Q12166 [cytoplasm] + 0.0047081 holo_prot_P40051 [mitochondrion] + 0.0047081 holo_prot_P10507 [mitochondrion] + 0.0047081 holo_prot_P11914 [mitochondrion] + 0.0119136 holo_prot_P0CS90 [mitochondrion] + 0.0238272 holo_prot_P38523 [mitochondrion] + 0.0119136 holo_prot_P42949 [mitochondrion] + 0.0119136 holo_prot_Q01852 [mitochondrion] + 0.0119136 holo_prot_Q07914 [mitochondrion] + 0.0119136 holo_prot_P32897 [mitochondrial membrane] + 0.0119136 holo_prot_P39515 [mitochondrial membrane] + 0.0119136 holo_prot_P53220 [mitochondrial membrane] + 0.0119136 holo_prot_Q02776 [mitochondrial membrane] + 0.00497222 holo_prot_P07213 [mitochondrial outer membrane] + 0.00994444 holo_prot_P23644 [mitochondrial outer membrane] + 0.00994444 holo_prot_P33448 [mitochondrial outer membrane] + 0.00497222 holo_prot_P35180 [mitochondrial outer membrane] + 0.00994444 holo_prot_P49334 [mitochondrial outer membrane] + 0.00994444 holo_prot_P53507 [mitochondrial outer membrane] + 0.00994444 holo_prot_P80967 [mitochondrial outer membrane] => 21.64 ADP [mitochondrion] + 21.64 H+ [mitochondrion] + 21.64 phosphate [mitochondrion] + 4.5 PMF [mitochondrion] + prot_presequence [mitochondrion] + holo_prot_Q12166 [mitochondrion]
   Genes: TOM5 [YPR133W-A] and TOM6 [YOR045W] and TOM7 [YNL070W] and TOM20 [YGR082W] and TOM22 [YNL131W] and TOM40 [YMR203W] and TOM70 [YNL121C] and TIM17 [YJL143W] and TIM21 [YGR033C] and TIM23 [YNR017W] and TIM50 [YPL063W] and TIM44 [YIL022W] and PAM16 [YJL104W] and PAM18 [YLR008C] and SSC1 [YJR045C] and MGE1 [YOR232W] and MAS1 [YLR163C] and MAS2 [YHR024C] and ICP55 [YER078C] and LEU9 [YOR108W]

3679. draw_prot_Q12178
   17.5068 prot_pool => holo_prot_Q12178  (cytoplasm)
   Genes: FCY1 [YPR062W]

3680. draw_prot_Q12184
   18.9323 prot_pool => apo_prot_Q12184  (cytoplasm)
   Genes: YAH1 [YPL252C]

3681. apo_prot_Q12184 translocation
   5.6 ATP [mitochondrion] + 5.6 H2O [mitochondrion] + 5.4 PMF [mitochondrial intermembrane space] + apo_prot_Q12184 [cytoplasm] + 0.0047081 holo_prot_P10507 [mitochondrion] + 0.0047081 holo_prot_P11914 [mitochondrion] + 0.0119136 holo_prot_P0CS90 [mitochondrion] + 0.0238272 holo_prot_P38523 [mitochondrion] + 0.0119136 holo_prot_P42949 [mitochondrion] + 0.0119136 holo_prot_Q01852 [mitochondrion] + 0.0119136 holo_prot_Q07914 [mitochondrion] + 0.0119136 holo_prot_P32897 [mitochondrial membrane] + 0.0119136 holo_prot_P39515 [mitochondrial membrane] + 0.0119136 holo_prot_P53220 [mitochondrial membrane] + 0.0119136 holo_prot_Q02776 [mitochondrial membrane] + 0.00497222 holo_prot_P07213 [mitochondrial outer membrane] + 0.00994444 holo_prot_P23644 [mitochondrial outer membrane] + 0.00994444 holo_prot_P33448 [mitochondrial outer membrane] + 0.00497222 holo_prot_P35180 [mitochondrial outer membrane] + 0.00994444 holo_prot_P49334 [mitochondrial outer membrane] + 0.00994444 holo_prot_P53507 [mitochondrial outer membrane] + 0.00994444 holo_prot_P80967 [mitochondrial outer membrane] => 5.6 ADP [mitochondrion] + 5.6 H+ [mitochondrion] + 5.6 phosphate [mitochondrion] + 5.4 PMF [mitochondrion] + apo_prot_Q12184 [mitochondrion] + prot_presequence [mitochondrion]
   Genes: TOM5 [YPR133W-A] and TOM6 [YOR045W] and TOM7 [YNL070W] and TOM20 [YGR082W] and TOM22 [YNL131W] and TOM40 [YMR203W] and TOM70 [YNL121C] and TIM17 [YJL143W] and TIM21 [YGR033C] and TIM23 [YNR017W] and TIM50 [YPL063W] and TIM44 [YIL022W] and PAM16 [YJL104W] and PAM18 [YLR008C] and SSC1 [YJR045C] and MGE1 [YOR232W] and MAS1 [YLR163C] and MAS2 [YHR024C] and YAH1 [YPL252C]

3682. draw_prot_Q12189
   28.2578 prot_pool => holo_prot_Q12189  (cytoplasm)
   Genes: RKI1 [YOR095C]

3683. draw_prot_Q12198
   64.2224 prot_pool => holo_prot_Q12198  (cytoplasm)
   Genes: HSU1 [YLL058W]

3684. draw_prot_Q12205
   96.9963 prot_pool => holo_prot_Q12205  (cytoplasm)
   Genes: MNL2 [YLR057W]

3685. draw_prot_Q12209
   78.9478 prot_pool => holo_prot_Q12209  (cytoplasm)
   Genes: FRE8 [YLR047C]

3686. draw_prot_Q12211
   62.1418 prot_pool => holo_prot_Q12211  (cytoplasm)
   Genes: PUS1 [YPL212C]

3687. draw_prot_Q12233
   12.9209 prot_pool => holo_prot_Q12233  (cytoplasm)
   Genes: ATP20 [YPR020W]

3688. holo_prot_Q12233 translocation
   0.9 PMF [mitochondrial intermembrane space] + holo_prot_Q12233 [cytoplasm] + 0.0047081 holo_prot_P10507 [mitochondrion] + 0.0047081 holo_prot_P11914 [mitochondrion] + 0.0119136 holo_prot_P32897 [mitochondrial membrane] + 0.0119136 holo_prot_P39515 [mitochondrial membrane] + 0.0119136 holo_prot_P53220 [mitochondrial membrane] + 0.0119136 holo_prot_Q02776 [mitochondrial membrane] + 0.00497222 holo_prot_P07213 [mitochondrial outer membrane] + 0.00994444 holo_prot_P23644 [mitochondrial outer membrane] + 0.00994444 holo_prot_P33448 [mitochondrial outer membrane] + 0.00497222 holo_prot_P35180 [mitochondrial outer membrane] + 0.00994444 holo_prot_P49334 [mitochondrial outer membrane] + 0.00994444 holo_prot_P53507 [mitochondrial outer membrane] + 0.00994444 holo_prot_P80967 [mitochondrial outer membrane] => 0.9 PMF [mitochondrion] + prot_presequence [mitochondrion] + holo_prot_Q12233 [mitochondrial membrane]
   Genes: TOM5 [YPR133W-A] and TOM6 [YOR045W] and TOM7 [YNL070W] and TOM20 [YGR082W] and TOM22 [YNL131W] and TOM40 [YMR203W] and TOM70 [YNL121C] and TIM17 [YJL143W] and TIM21 [YGR033C] and TIM23 [YNR017W] and TIM50 [YPL063W] and MAS1 [YLR163C] and MAS2 [YHR024C] and ATP20 [YPR020W]

3689. draw_prot_Q12246
   69.6386 prot_pool => holo_prot_Q12246  (cytoplasm)
   Genes: LCB4 [YOR171C]

3690. draw_prot_Q12265
   53.5044 prot_pool => holo_prot_Q12265  (cytoplasm)
   Genes: PRS5 [YOL061W]

3691. draw_prot_Q12271
   124.576 prot_pool => holo_prot_Q12271  (cytoplasm)
   Genes: INP53 [YOR109W]

3692. draw_prot_Q12283
   40.7069 prot_pool => holo_prot_Q12283  (cytoplasm)
   Genes: MCT1 [YOR221C]

3693. holo_prot_Q12283 translocation
   13.44 ATP [mitochondrion] + 13.44 H2O [mitochondrion] + 1.8 PMF [mitochondrial intermembrane space] + holo_prot_Q12283 [cytoplasm] + 0.0047081 holo_prot_P10507 [mitochondrion] + 0.0047081 holo_prot_P11914 [mitochondrion] + 0.0119136 holo_prot_P0CS90 [mitochondrion] + 0.0238272 holo_prot_P38523 [mitochondrion] + 0.0119136 holo_prot_P42949 [mitochondrion] + 0.0119136 holo_prot_Q01852 [mitochondrion] + 0.0119136 holo_prot_Q07914 [mitochondrion] + 0.0119136 holo_prot_P32897 [mitochondrial membrane] + 0.0119136 holo_prot_P39515 [mitochondrial membrane] + 0.0119136 holo_prot_P53220 [mitochondrial membrane] + 0.0119136 holo_prot_Q02776 [mitochondrial membrane] + 0.00497222 holo_prot_P07213 [mitochondrial outer membrane] + 0.00994444 holo_prot_P23644 [mitochondrial outer membrane] + 0.00994444 holo_prot_P33448 [mitochondrial outer membrane] + 0.00497222 holo_prot_P35180 [mitochondrial outer membrane] + 0.00994444 holo_prot_P49334 [mitochondrial outer membrane] + 0.00994444 holo_prot_P53507 [mitochondrial outer membrane] + 0.00994444 holo_prot_P80967 [mitochondrial outer membrane] => 13.44 ADP [mitochondrion] + 13.44 H+ [mitochondrion] + 13.44 phosphate [mitochondrion] + 1.8 PMF [mitochondrion] + prot_presequence [mitochondrion] + holo_prot_Q12283 [mitochondrion]
   Genes: TOM5 [YPR133W-A] and TOM6 [YOR045W] and TOM7 [YNL070W] and TOM20 [YGR082W] and TOM22 [YNL131W] and TOM40 [YMR203W] and TOM70 [YNL121C] and TIM17 [YJL143W] and TIM21 [YGR033C] and TIM23 [YNR017W] and TIM50 [YPL063W] and TIM44 [YIL022W] and PAM16 [YJL104W] and PAM18 [YLR008C] and SSC1 [YJR045C] and MGE1 [YOR232W] and MAS1 [YLR163C] and MAS2 [YHR024C] and MCT1 [YOR221C]

3694. draw_prot_Q12305
   15.4131 prot_pool => holo_prot_Q12305  (cytoplasm)
   Genes: RDL1 [YOR285W]

3695. holo_prot_Q12305 translocation
   holo_prot_Q12305 [cytoplasm] => holo_prot_Q12305 [mitochondrial outer membrane]

3696. draw_prot_Q12320
   32.3385 prot_pool => holo_prot_Q12320  (cytoplasm)
   Genes: GLO4 [YOR040W]

3697. holo_prot_Q12320 translocation
   11 ATP [mitochondrion] + 11 H2O [mitochondrion] + holo_prot_Q12320 [cytoplasm] + 0.0047081 holo_prot_P10507 [mitochondrion] + 0.0047081 holo_prot_P11914 [mitochondrion] + 0.0119136 holo_prot_P0CS90 [mitochondrion] + 0.0238272 holo_prot_P38523 [mitochondrion] + 0.0119136 holo_prot_P42949 [mitochondrion] + 0.0119136 holo_prot_Q01852 [mitochondrion] + 0.0119136 holo_prot_Q07914 [mitochondrion] + 0.0119136 holo_prot_P32897 [mitochondrial membrane] + 0.0119136 holo_prot_P39515 [mitochondrial membrane] + 0.0119136 holo_prot_P53220 [mitochondrial membrane] + 0.0119136 holo_prot_Q02776 [mitochondrial membrane] + 0.00497222 holo_prot_P07213 [mitochondrial outer membrane] + 0.00994444 holo_prot_P23644 [mitochondrial outer membrane] + 0.00994444 holo_prot_P33448 [mitochondrial outer membrane] + 0.00497222 holo_prot_P35180 [mitochondrial outer membrane] + 0.00994444 holo_prot_P49334 [mitochondrial outer membrane] + 0.00994444 holo_prot_P53507 [mitochondrial outer membrane] + 0.00994444 holo_prot_P80967 [mitochondrial outer membrane] => 11 ADP [mitochondrion] + 11 H+ [mitochondrion] + 11 phosphate [mitochondrion] + prot_presequence [mitochondrion] + holo_prot_Q12320 [mitochondrion]
   Genes: TOM5 [YPR133W-A] and TOM6 [YOR045W] and TOM7 [YNL070W] and TOM20 [YGR082W] and TOM22 [YNL131W] and TOM40 [YMR203W] and TOM70 [YNL121C] and TIM17 [YJL143W] and TIM21 [YGR033C] and TIM23 [YNR017W] and TIM50 [YPL063W] and TIM44 [YIL022W] and PAM16 [YJL104W] and PAM18 [YLR008C] and SSC1 [YJR045C] and MGE1 [YOR232W] and MAS1 [YLR163C] and MAS2 [YHR024C] and GLO4 [YOR040W]

3698. draw_prot_Q12333
   70.9047 prot_pool => apo_prot_Q12333  (cytoplasm)
   Genes: FRE7 [YOL152W]

3699. draw_prot_Q12349
   14.1276 prot_pool => holo_prot_Q12349  (cytoplasm)
   Genes: ATP14 [YLR295C]

3700. holo_prot_Q12349 translocation
   3.68 ATP [mitochondrion] + 3.68 H2O [mitochondrion] + 9 PMF [mitochondrial intermembrane space] + holo_prot_Q12349 [cytoplasm] + 0.0047081 holo_prot_P10507 [mitochondrion] + 0.0047081 holo_prot_P11914 [mitochondrion] + 0.0047081 holo_prot_P35999 [mitochondrion] + 0.0119136 holo_prot_P0CS90 [mitochondrion] + 0.0238272 holo_prot_P38523 [mitochondrion] + 0.0119136 holo_prot_P42949 [mitochondrion] + 0.0119136 holo_prot_Q01852 [mitochondrion] + 0.0119136 holo_prot_Q07914 [mitochondrion] + 0.0119136 holo_prot_P32897 [mitochondrial membrane] + 0.0119136 holo_prot_P39515 [mitochondrial membrane] + 0.0119136 holo_prot_P53220 [mitochondrial membrane] + 0.0119136 holo_prot_Q02776 [mitochondrial membrane] + 0.00497222 holo_prot_P07213 [mitochondrial outer membrane] + 0.00994444 holo_prot_P23644 [mitochondrial outer membrane] + 0.00994444 holo_prot_P33448 [mitochondrial outer membrane] + 0.00497222 holo_prot_P35180 [mitochondrial outer membrane] + 0.00994444 holo_prot_P49334 [mitochondrial outer membrane] + 0.00994444 holo_prot_P53507 [mitochondrial outer membrane] + 0.00994444 holo_prot_P80967 [mitochondrial outer membrane] => 3.68 ADP [mitochondrion] + 3.68 H+ [mitochondrion] + 3.68 phosphate [mitochondrion] + 9 PMF [mitochondrion] + prot_presequence [mitochondrion] + holo_prot_Q12349 [mitochondrial membrane]
   Genes: TOM5 [YPR133W-A] and TOM6 [YOR045W] and TOM7 [YNL070W] and TOM20 [YGR082W] and TOM22 [YNL131W] and TOM40 [YMR203W] and TOM70 [YNL121C] and TIM17 [YJL143W] and TIM21 [YGR033C] and TIM23 [YNR017W] and TIM50 [YPL063W] and TIM44 [YIL022W] and PAM16 [YJL104W] and PAM18 [YLR008C] and SSC1 [YJR045C] and MGE1 [YOR232W] and MAS1 [YLR163C] and MAS2 [YHR024C] and OCT1 [YKL134C] and ATP14 [YLR295C]

3701. draw_prot_Q12358
   46.9822 prot_pool => holo_prot_Q12358  (cytoplasm)
   Genes: JLP1 [YLL057C]

3702. draw_prot_Q12362
   67.035 prot_pool => holo_prot_Q12362  (cytoplasm)
   Genes: RIB2 [YOL066C]

3703. draw_prot_Q12382
   32.8398 prot_pool => holo_prot_Q12382  (cytoplasm)
   Genes: DGK1 [YOR311C]

3704. draw_prot_Q12385
   45.1402 prot_pool => holo_prot_Q12385  (cytoplasm)
   Genes: ICT1 [YLR099C]

3705. draw_prot_Q12425
   20.8765 prot_pool => holo_prot_Q12425  (cytoplasm)
   Genes: ISA2 [YPR067W]

3706. holo_prot_Q12425 translocation
   6.8 ATP [mitochondrion] + 6.8 H2O [mitochondrion] + 0.9 PMF [mitochondrial intermembrane space] + holo_prot_Q12425 [cytoplasm] + 0.0047081 holo_prot_P10507 [mitochondrion] + 0.0047081 holo_prot_P11914 [mitochondrion] + 0.0119136 holo_prot_P0CS90 [mitochondrion] + 0.0238272 holo_prot_P38523 [mitochondrion] + 0.0119136 holo_prot_P42949 [mitochondrion] + 0.0119136 holo_prot_Q01852 [mitochondrion] + 0.0119136 holo_prot_Q07914 [mitochondrion] + 0.0119136 holo_prot_P32897 [mitochondrial membrane] + 0.0119136 holo_prot_P39515 [mitochondrial membrane] + 0.0119136 holo_prot_P53220 [mitochondrial membrane] + 0.0119136 holo_prot_Q02776 [mitochondrial membrane] + 0.00497222 holo_prot_P07213 [mitochondrial outer membrane] + 0.00994444 holo_prot_P23644 [mitochondrial outer membrane] + 0.00994444 holo_prot_P33448 [mitochondrial outer membrane] + 0.00497222 holo_prot_P35180 [mitochondrial outer membrane] + 0.00994444 holo_prot_P49334 [mitochondrial outer membrane] + 0.00994444 holo_prot_P53507 [mitochondrial outer membrane] + 0.00994444 holo_prot_P80967 [mitochondrial outer membrane] => 6.8 ADP [mitochondrion] + 6.8 H+ [mitochondrion] + 6.8 phosphate [mitochondrion] + 0.9 PMF [mitochondrion] + prot_presequence [mitochondrion] + holo_prot_Q12425 [mitochondrion]
   Genes: TOM5 [YPR133W-A] and TOM6 [YOR045W] and TOM7 [YNL070W] and TOM20 [YGR082W] and TOM22 [YNL131W] and TOM40 [YMR203W] and TOM70 [YNL121C] and TIM17 [YJL143W] and TIM21 [YGR033C] and TIM23 [YNR017W] and TIM50 [YPL063W] and TIM44 [YIL022W] and PAM16 [YJL104W] and PAM18 [YLR008C] and SSC1 [YJR045C] and MGE1 [YOR232W] and MAS1 [YLR163C] and MAS2 [YHR024C] and ISA2 [YPR067W]

3707. draw_prot_Q12428
   57.683 prot_pool => holo_prot_Q12428  (cytoplasm)
   Genes: PDH1 [YPR002W]

3708. holo_prot_Q12428 translocation
   19.24 ATP [mitochondrion] + 19.24 H2O [mitochondrion] + 10.8 PMF [mitochondrial intermembrane space] + holo_prot_Q12428 [cytoplasm] + 0.0047081 holo_prot_P10507 [mitochondrion] + 0.0047081 holo_prot_P11914 [mitochondrion] + 0.0119136 holo_prot_P0CS90 [mitochondrion] + 0.0238272 holo_prot_P38523 [mitochondrion] + 0.0119136 holo_prot_P42949 [mitochondrion] + 0.0119136 holo_prot_Q01852 [mitochondrion] + 0.0119136 holo_prot_Q07914 [mitochondrion] + 0.0119136 holo_prot_P32897 [mitochondrial membrane] + 0.0119136 holo_prot_P39515 [mitochondrial membrane] + 0.0119136 holo_prot_P53220 [mitochondrial membrane] + 0.0119136 holo_prot_Q02776 [mitochondrial membrane] + 0.00497222 holo_prot_P07213 [mitochondrial outer membrane] + 0.00994444 holo_prot_P23644 [mitochondrial outer membrane] + 0.00994444 holo_prot_P33448 [mitochondrial outer membrane] + 0.00497222 holo_prot_P35180 [mitochondrial outer membrane] + 0.00994444 holo_prot_P49334 [mitochondrial outer membrane] + 0.00994444 holo_prot_P53507 [mitochondrial outer membrane] + 0.00994444 holo_prot_P80967 [mitochondrial outer membrane] => 19.24 ADP [mitochondrion] + 19.24 H+ [mitochondrion] + 19.24 phosphate [mitochondrion] + 10.8 PMF [mitochondrion] + prot_presequence [mitochondrion] + holo_prot_Q12428 [mitochondrion]
   Genes: TOM5 [YPR133W-A] and TOM6 [YOR045W] and TOM7 [YNL070W] and TOM20 [YGR082W] and TOM22 [YNL131W] and TOM40 [YMR203W] and TOM70 [YNL121C] and TIM17 [YJL143W] and TIM21 [YGR033C] and TIM23 [YNR017W] and TIM50 [YPL063W] and TIM44 [YIL022W] and PAM16 [YJL104W] and PAM18 [YLR008C] and SSC1 [YJR045C] and MGE1 [YOR232W] and MAS1 [YLR163C] and MAS2 [YHR024C] and PDH1 [YPR002W]

3709. draw_prot_Q12429
   77.9398 prot_pool => holo_prot_Q12429  (cytoplasm)
   Genes: DPH6 [YLR143W]

3710. diphthine:ammonia ligase (AMP-forming) (No1) (r_4278No1)
   ammonium + ATP + Peptide diphthine + 5.2709e-06 holo_prot_Q12429 => AMP + diphosphate + H+ + Peptide diphthamide  (cytoplasm)
   Genes: DPH6 [YLR143W]

3711. draw_prot_Q12447
   21.9472 prot_pool => holo_prot_Q12447  (cytoplasm)
   Genes: PAA1 [YDR071C]

3712. draw_prot_Q12452
   39.7242 prot_pool => holo_prot_Q12452  (cytoplasm)
   Genes: ERG27 [YLR100W]

3713. draw_prot_Q12455
   34.0904 prot_pool => holo_prot_Q12455  (cytoplasm)
   Genes: SPE4 [YLR146C]

3714. draw_prot_Q12458
   34.7546 prot_pool => holo_prot_Q12458  (cytoplasm)
   Genes: YPR1 [YDR368W]

3715. draw_prot_Q12471
   45.317 prot_pool => holo_prot_Q12471  (cytoplasm)
   Genes: PFK27 [YOL136C]

3716. draw_prot_Q12473
   81.9882 prot_pool => apo_prot_Q12473  (cytoplasm)
   Genes: FRE6 [YLL051C]

3717. draw_prot_Q12480
   36.8023 prot_pool => holo_prot_Q12480  (cytoplasm)
   Genes: AIM45 [YPR004C]

3718. holo_prot_Q12480 translocation
   12.16 ATP [mitochondrion] + 12.16 H2O [mitochondrion] + 4.5 PMF [mitochondrial intermembrane space] + holo_prot_Q12480 [cytoplasm] + 0.0047081 holo_prot_P10507 [mitochondrion] + 0.0047081 holo_prot_P11914 [mitochondrion] + 0.0119136 holo_prot_P0CS90 [mitochondrion] + 0.0238272 holo_prot_P38523 [mitochondrion] + 0.0119136 holo_prot_P42949 [mitochondrion] + 0.0119136 holo_prot_Q01852 [mitochondrion] + 0.0119136 holo_prot_Q07914 [mitochondrion] + 0.0119136 holo_prot_P32897 [mitochondrial membrane] + 0.0119136 holo_prot_P39515 [mitochondrial membrane] + 0.0119136 holo_prot_P53220 [mitochondrial membrane] + 0.0119136 holo_prot_Q02776 [mitochondrial membrane] + 0.00497222 holo_prot_P07213 [mitochondrial outer membrane] + 0.00994444 holo_prot_P23644 [mitochondrial outer membrane] + 0.00994444 holo_prot_P33448 [mitochondrial outer membrane] + 0.00497222 holo_prot_P35180 [mitochondrial outer membrane] + 0.00994444 holo_prot_P49334 [mitochondrial outer membrane] + 0.00994444 holo_prot_P53507 [mitochondrial outer membrane] + 0.00994444 holo_prot_P80967 [mitochondrial outer membrane] => 12.16 ADP [mitochondrion] + 12.16 H+ [mitochondrion] + 12.16 phosphate [mitochondrion] + 4.5 PMF [mitochondrion] + prot_presequence [mitochondrion] + holo_prot_Q12480 [mitochondrion]
   Genes: TOM5 [YPR133W-A] and TOM6 [YOR045W] and TOM7 [YNL070W] and TOM20 [YGR082W] and TOM22 [YNL131W] and TOM40 [YMR203W] and TOM70 [YNL121C] and TIM17 [YJL143W] and TIM21 [YGR033C] and TIM23 [YNR017W] and TIM50 [YPL063W] and TIM44 [YIL022W] and PAM16 [YJL104W] and PAM18 [YLR008C] and SSC1 [YJR045C] and MGE1 [YOR232W] and MAS1 [YLR163C] and MAS2 [YHR024C] and AIM45 [YPR004C]

3719. draw_prot_Q12494
   119.549 prot_pool => holo_prot_Q12494  (cytoplasm)
   Genes: KCS1 [YDR017C]

3720. draw_prot_Q12524
   39.7544 prot_pool => holo_prot_Q12524  (cytoplasm)
   Genes: PCD1 [YLR151C]

3721. 8-oxo-dGTP diphosphohydrolase (No1) (r_4279No1)
   H+ [peroxisome] + H2O [peroxisome] + 8-oxo-dGTP [peroxisome] + 0.00010893 holo_prot_Q12524 [cytoplasm] => diphosphate [peroxisome] + 8-oxo-dGMP [peroxisome]
   Genes: PCD1 [YLR151C]

3722. 8-oxo-dGTP diphosphohydrolase (reversible) (No1) (r_4279_REVNo1)
   diphosphate [peroxisome] + 8-oxo-dGMP [peroxisome] + 0.00010893 holo_prot_Q12524 [cytoplasm] => H+ [peroxisome] + H2O [peroxisome] + 8-oxo-dGTP [peroxisome]
   Genes: PCD1 [YLR151C]

3723. draw_prot_Q12525
   36.7144 prot_pool => holo_prot_Q12525  (cytoplasm)
   Genes: MHT1 [YLL062C]

3724. draw_prot_Q12674
   188.317 prot_pool => holo_prot_Q12674  (cytoplasm)
   Genes: DNF3 [YMR162C]

3725. Probable phospholipid-transporting ATPase DNF3 (EC 3.6.3.1) (Aminophospholipid translocase) (APT) (Phospholipid translocase) (PLT) (No1) (r_4308No1)
   H2O [endoplasmic reticulum membrane] + ATP [endoplasmic reticulum membrane] + phospholipid [endoplasmic reticulum membrane] + 2.1786e-06 holo_prot_Q12674 [cytoplasm] => H+ [endoplasmic reticulum membrane] + phosphate [endoplasmic reticulum membrane] + phospholipid [Golgi membrane] + ADP [endoplasmic reticulum membrane]
   Genes: DNF3 [YMR162C]

3726. draw_prot_Q12675
   182.617 prot_pool => holo_prot_Q12675  (cytoplasm)
   Genes: DNF2 [YDR093W]

3727. O-Phosphoryl-Ethanolamine transport in via proton symport (No1) (r_4457No1)
   H+ [extracellular] + O-phosphoethanolamine [extracellular] + 2.1786e-06 holo_prot_Q12675 [cytoplasm] => H+ [cytoplasm] + O-phosphoethanolamine [cytoplasm]
   Genes: DNF2 [YDR093W]

3728. O-phosphoethanolamine transport (r_4606)
   H+ [cytoplasm] + O-phosphoethanolamine [cytoplasm] => H+ [endoplasmic reticulum] + O-phosphoethanolamine [endoplasmic reticulum]

3729. O-phosphoethanolamine transport (reversible) (r_4606_REV)
   H+ [endoplasmic reticulum] + O-phosphoethanolamine [endoplasmic reticulum] => H+ [cytoplasm] + O-phosphoethanolamine [cytoplasm]

3730. O-Phosphoryl-Ethanolamine transport in via proton symport (reversible) (No1) (r_4457_REVNo1)
   H+ [cytoplasm] + O-phosphoethanolamine [cytoplasm] + 2.1786e-06 holo_prot_Q12675 [cytoplasm] => H+ [extracellular] + O-phosphoethanolamine [extracellular]
   Genes: DNF2 [YDR093W]

3731. draw_prot_Q12676
   47.8506 prot_pool => holo_prot_Q12676  (cytoplasm)
   Genes: FOL3 [YMR113W]

3732. holo_prot_Q12676 translocation
   16.04 ATP [mitochondrion] + 16.04 H2O [mitochondrion] + 3.6 PMF [mitochondrial intermembrane space] + holo_prot_Q12676 [cytoplasm] + 0.0047081 holo_prot_P10507 [mitochondrion] + 0.0047081 holo_prot_P11914 [mitochondrion] + 0.0119136 holo_prot_P0CS90 [mitochondrion] + 0.0238272 holo_prot_P38523 [mitochondrion] + 0.0119136 holo_prot_P42949 [mitochondrion] + 0.0119136 holo_prot_Q01852 [mitochondrion] + 0.0119136 holo_prot_Q07914 [mitochondrion] + 0.0119136 holo_prot_P32897 [mitochondrial membrane] + 0.0119136 holo_prot_P39515 [mitochondrial membrane] + 0.0119136 holo_prot_P53220 [mitochondrial membrane] + 0.0119136 holo_prot_Q02776 [mitochondrial membrane] + 0.00497222 holo_prot_P07213 [mitochondrial outer membrane] + 0.00994444 holo_prot_P23644 [mitochondrial outer membrane] + 0.00994444 holo_prot_P33448 [mitochondrial outer membrane] + 0.00497222 holo_prot_P35180 [mitochondrial outer membrane] + 0.00994444 holo_prot_P49334 [mitochondrial outer membrane] + 0.00994444 holo_prot_P53507 [mitochondrial outer membrane] + 0.00994444 holo_prot_P80967 [mitochondrial outer membrane] => 16.04 ADP [mitochondrion] + 16.04 H+ [mitochondrion] + 16.04 phosphate [mitochondrion] + 3.6 PMF [mitochondrion] + prot_presequence [mitochondrion] + holo_prot_Q12676 [mitochondrion]
   Genes: TOM5 [YPR133W-A] and TOM6 [YOR045W] and TOM7 [YNL070W] and TOM20 [YGR082W] and TOM22 [YNL131W] and TOM40 [YMR203W] and TOM70 [YNL121C] and TIM17 [YJL143W] and TIM21 [YGR033C] and TIM23 [YNR017W] and TIM50 [YPL063W] and TIM44 [YIL022W] and PAM16 [YJL104W] and PAM18 [YLR008C] and SSC1 [YJR045C] and MGE1 [YOR232W] and MAS1 [YLR163C] and MAS2 [YHR024C] and FOL3 [YMR113W]

3733. draw_prot_Q12680
   238.099 prot_pool => apo_prot_Q12680  (cytoplasm)
   Genes: GLT1 [YDL171C]

3734. draw_prot_Q12691
   120.295 prot_pool => holo_prot_Q12691  (cytoplasm)
   Genes: ENA5 [YDR038C]

3735. draw_prot_Q12746
   35.2869 prot_pool => holo_prot_Q12746  (cytoplasm)
   Genes: PGA3 [YML125C]

3736. draw_prot_Q3E731
   11.1054 prot_pool => holo_prot_Q3E731  (cytoplasm)
   Genes: COX19 [YLL018C-A]

3737. draw_prot_Q3E790
   9.5791 prot_pool => holo_prot_Q3E790  (cytoplasm)
   Genes: TSC3 [YBR058C-A]

3738. draw_prot_Q3E7B6
   8.3811 prot_pool => holo_prot_Q3E7B6  (cytoplasm)
   Genes: VMA9 [YCL005W-A]

3739. draw_prot_Q6Q560
   11.2659 prot_pool => holo_prot_Q6Q560  (cytoplasm)
   Genes: ISD11 [YER048W-A]

3740. holo_prot_Q6Q560 translocation
   3.32 ATP [mitochondrion] + 3.32 H2O [mitochondrion] + 9 PMF [mitochondrial intermembrane space] + holo_prot_Q6Q560 [cytoplasm] + 0.0047081 holo_prot_P10507 [mitochondrion] + 0.0047081 holo_prot_P11914 [mitochondrion] + 0.0119136 holo_prot_P0CS90 [mitochondrion] + 0.0238272 holo_prot_P38523 [mitochondrion] + 0.0119136 holo_prot_P42949 [mitochondrion] + 0.0119136 holo_prot_Q01852 [mitochondrion] + 0.0119136 holo_prot_Q07914 [mitochondrion] + 0.0119136 holo_prot_P32897 [mitochondrial membrane] + 0.0119136 holo_prot_P39515 [mitochondrial membrane] + 0.0119136 holo_prot_P53220 [mitochondrial membrane] + 0.0119136 holo_prot_Q02776 [mitochondrial membrane] + 0.00497222 holo_prot_P07213 [mitochondrial outer membrane] + 0.00994444 holo_prot_P23644 [mitochondrial outer membrane] + 0.00994444 holo_prot_P33448 [mitochondrial outer membrane] + 0.00497222 holo_prot_P35180 [mitochondrial outer membrane] + 0.00994444 holo_prot_P49334 [mitochondrial outer membrane] + 0.00994444 holo_prot_P53507 [mitochondrial outer membrane] + 0.00994444 holo_prot_P80967 [mitochondrial outer membrane] => 3.32 ADP [mitochondrion] + 3.32 H+ [mitochondrion] + 3.32 phosphate [mitochondrion] + 9 PMF [mitochondrion] + prot_presequence [mitochondrion] + holo_prot_Q6Q560 [mitochondrion]
   Genes: TOM5 [YPR133W-A] and TOM6 [YOR045W] and TOM7 [YNL070W] and TOM20 [YGR082W] and TOM22 [YNL131W] and TOM40 [YMR203W] and TOM70 [YNL121C] and TIM17 [YJL143W] and TIM21 [YGR033C] and TIM23 [YNR017W] and TIM50 [YPL063W] and TIM44 [YIL022W] and PAM16 [YJL104W] and PAM18 [YLR008C] and SSC1 [YJR045C] and MGE1 [YOR232W] and MAS1 [YLR163C] and MAS2 [YHR024C] and ISD11 [YER048W-A]

3741. draw_prot_Q99190
   36.7673 prot_pool => holo_prot_Q99190  (cytoplasm)
   Genes: TSC13 [YDL015C]

3742. draw_prot_Q99258
   22.5675 prot_pool => holo_prot_Q99258  (cytoplasm)
   Genes: RIB3 [YDR487C]

3743. holo_prot_Q99258 translocation
   holo_prot_Q99258 [cytoplasm] + 0.00497222 holo_prot_P07213 [mitochondrial outer membrane] + 0.00994444 holo_prot_P23644 [mitochondrial outer membrane] + 0.00994444 holo_prot_P33448 [mitochondrial outer membrane] + 0.00497222 holo_prot_P35180 [mitochondrial outer membrane] + 0.00994444 holo_prot_P49334 [mitochondrial outer membrane] + 0.00994444 holo_prot_P53507 [mitochondrial outer membrane] + 0.00994444 holo_prot_P80967 [mitochondrial outer membrane] => holo prot Q99258 [mitochondrial intermembrane space]

3744. draw_prot_Q99288
   39.1716 prot_pool => holo_prot_Q99288  (cytoplasm)
   Genes: DET1 [YDR051C]

3745. draw_prot_Q99312
   51.3295 prot_pool => holo_prot_Q99312  (cytoplasm)
   Genes: ISN1 [YOR155C]

3746. draw_prot_Q99321
   21.5722 prot_pool => holo_prot_Q99321  (cytoplasm)
   Genes: DDP1 [YOR163W]

3747. draw_prot_P53193
   21.7776 prot_pool => holo_prot_P53193  (cytoplasm)
   Genes: JAC1 [YGL018C]

3748. holo_prot_P53193 translocation
   6.96 ATP [mitochondrion] + 6.96 H2O [mitochondrion] + 0.9 PMF [mitochondrial intermembrane space] + holo_prot_P53193 [cytoplasm] + 0.0047081 holo_prot_P10507 [mitochondrion] + 0.0047081 holo_prot_P11914 [mitochondrion] + 0.0119136 holo_prot_P0CS90 [mitochondrion] + 0.0238272 holo_prot_P38523 [mitochondrion] + 0.0119136 holo_prot_P42949 [mitochondrion] + 0.0119136 holo_prot_Q01852 [mitochondrion] + 0.0119136 holo_prot_Q07914 [mitochondrion] + 0.0119136 holo_prot_P32897 [mitochondrial membrane] + 0.0119136 holo_prot_P39515 [mitochondrial membrane] + 0.0119136 holo_prot_P53220 [mitochondrial membrane] + 0.0119136 holo_prot_Q02776 [mitochondrial membrane] + 0.00497222 holo_prot_P07213 [mitochondrial outer membrane] + 0.00994444 holo_prot_P23644 [mitochondrial outer membrane] + 0.00994444 holo_prot_P33448 [mitochondrial outer membrane] + 0.00497222 holo_prot_P35180 [mitochondrial outer membrane] + 0.00994444 holo_prot_P49334 [mitochondrial outer membrane] + 0.00994444 holo_prot_P53507 [mitochondrial outer membrane] + 0.00994444 holo_prot_P80967 [mitochondrial outer membrane] => 6.96 ADP [mitochondrion] + 6.96 H+ [mitochondrion] + 6.96 phosphate [mitochondrion] + 0.9 PMF [mitochondrion] + prot_presequence [mitochondrion] + holo_prot_P53193 [mitochondrion]
   Genes: TOM5 [YPR133W-A] and TOM6 [YOR045W] and TOM7 [YNL070W] and TOM20 [YGR082W] and TOM22 [YNL131W] and TOM40 [YMR203W] and TOM70 [YNL121C] and TIM17 [YJL143W] and TIM21 [YGR033C] and TIM23 [YNR017W] and TIM50 [YPL063W] and TIM44 [YIL022W] and PAM16 [YJL104W] and PAM18 [YLR008C] and SSC1 [YJR045C] and MGE1 [YOR232W] and MAS1 [YLR163C] and MAS2 [YHR024C] and JAC1 [YGL018C]

3749. draw_prot_Q05931
   72.3638 prot_pool => holo_prot_Q05931  (cytoplasm)
   Genes: SSQ1 [YLR369W]

3750. holo_prot_Q05931 translocation
   25.56 ATP [mitochondrion] + 25.56 H2O [mitochondrion] + 2.7 PMF [mitochondrial intermembrane space] + holo_prot_Q05931 [cytoplasm] + 0.0047081 holo_prot_P10507 [mitochondrion] + 0.0047081 holo_prot_P11914 [mitochondrion] + 0.0119136 holo_prot_P0CS90 [mitochondrion] + 0.0238272 holo_prot_P38523 [mitochondrion] + 0.0119136 holo_prot_P42949 [mitochondrion] + 0.0119136 holo_prot_Q01852 [mitochondrion] + 0.0119136 holo_prot_Q07914 [mitochondrion] + 0.0119136 holo_prot_P32897 [mitochondrial membrane] + 0.0119136 holo_prot_P39515 [mitochondrial membrane] + 0.0119136 holo_prot_P53220 [mitochondrial membrane] + 0.0119136 holo_prot_Q02776 [mitochondrial membrane] + 0.00497222 holo_prot_P07213 [mitochondrial outer membrane] + 0.00994444 holo_prot_P23644 [mitochondrial outer membrane] + 0.00994444 holo_prot_P33448 [mitochondrial outer membrane] + 0.00497222 holo_prot_P35180 [mitochondrial outer membrane] + 0.00994444 holo_prot_P49334 [mitochondrial outer membrane] + 0.00994444 holo_prot_P53507 [mitochondrial outer membrane] + 0.00994444 holo_prot_P80967 [mitochondrial outer membrane] => 25.56 ADP [mitochondrion] + 25.56 H+ [mitochondrion] + 25.56 phosphate [mitochondrion] + 2.7 PMF [mitochondrion] + prot_presequence [mitochondrion] + holo_prot_Q05931 [mitochondrion]
   Genes: TOM5 [YPR133W-A] and TOM6 [YOR045W] and TOM7 [YNL070W] and TOM20 [YGR082W] and TOM22 [YNL131W] and TOM40 [YMR203W] and TOM70 [YNL121C] and TIM17 [YJL143W] and TIM21 [YGR033C] and TIM23 [YNR017W] and TIM50 [YPL063W] and TIM44 [YIL022W] and PAM16 [YJL104W] and PAM18 [YLR008C] and SSC1 [YJR045C] and MGE1 [YOR232W] and MAS1 [YLR163C] and MAS2 [YHR024C] and SSQ1 [YLR369W]

3751. draw_prot_P32839
   51.107 prot_pool => holo_prot_P32839  (cytoplasm)
   Genes: BCS1 [YDR375C]

3752. draw_prot_P27882
   21.6393 prot_pool => holo_prot_P27882  (cytoplasm)
   Genes: ERV1 [YGR029W]

3753. holo_prot_P27882 translocation
   holo_prot_P27882 [cytoplasm] + 0.00497222 holo_prot_P07213 [mitochondrial outer membrane] + 0.00994444 holo_prot_P23644 [mitochondrial outer membrane] + 0.00994444 holo_prot_P33448 [mitochondrial outer membrane] + 0.00497222 holo_prot_P35180 [mitochondrial outer membrane] + 0.00994444 holo_prot_P49334 [mitochondrial outer membrane] + 0.00994444 holo_prot_P53507 [mitochondrial outer membrane] + 0.00994444 holo_prot_P80967 [mitochondrial outer membrane] => holo prot P27882 [mitochondrial intermembrane space]

3754. draw_prot_P36046
   44.5359 prot_pool => holo_prot_P36046  (cytoplasm)
   Genes: MIA40 [YKL195W]

3755. draw_prot_P36078
   13.6405 prot_pool => holo_prot_P36078  (cytoplasm)
   Genes: HOT13 [YKL084W]

3756. holo_prot_P36078 translocation
   holo_prot_P36078 [cytoplasm] + 0.00497222 holo_prot_P07213 [mitochondrial outer membrane] + 0.00994444 holo_prot_P23644 [mitochondrial outer membrane] + 0.00994444 holo_prot_P33448 [mitochondrial outer membrane] + 0.00497222 holo_prot_P35180 [mitochondrial outer membrane] + 0.00994444 holo_prot_P49334 [mitochondrial outer membrane] + 0.00994444 holo_prot_P53507 [mitochondrial outer membrane] + 0.00994444 holo_prot_P80967 [mitochondrial outer membrane] => holo prot P36078 [mitochondrial intermembrane space]

3757. draw_prot_P40051
   57.9892 prot_pool => holo_prot_P40051  (cytoplasm)
   Genes: ICP55 [YER078C]

3758. holo_prot_P40051 translocation
   19.68 ATP [mitochondrion] + 19.68 H2O [mitochondrion] + 5.4 PMF [mitochondrial intermembrane space] + holo_prot_P40051 [cytoplasm] + 0.0047081 holo_prot_P10507 [mitochondrion] + 0.0047081 holo_prot_P11914 [mitochondrion] + 0.0119136 holo_prot_P0CS90 [mitochondrion] + 0.0238272 holo_prot_P38523 [mitochondrion] + 0.0119136 holo_prot_P42949 [mitochondrion] + 0.0119136 holo_prot_Q01852 [mitochondrion] + 0.0119136 holo_prot_Q07914 [mitochondrion] + 0.0119136 holo_prot_P32897 [mitochondrial membrane] + 0.0119136 holo_prot_P39515 [mitochondrial membrane] + 0.0119136 holo_prot_P53220 [mitochondrial membrane] + 0.0119136 holo_prot_Q02776 [mitochondrial membrane] + 0.00497222 holo_prot_P07213 [mitochondrial outer membrane] + 0.00994444 holo_prot_P23644 [mitochondrial outer membrane] + 0.00994444 holo_prot_P33448 [mitochondrial outer membrane] + 0.00497222 holo_prot_P35180 [mitochondrial outer membrane] + 0.00994444 holo_prot_P49334 [mitochondrial outer membrane] + 0.00994444 holo_prot_P53507 [mitochondrial outer membrane] + 0.00994444 holo_prot_P80967 [mitochondrial outer membrane] => 19.68 ADP [mitochondrion] + 19.68 H+ [mitochondrion] + 19.68 phosphate [mitochondrion] + 5.4 PMF [mitochondrion] + prot_presequence [mitochondrion] + holo_prot_P40051 [mitochondrion]
   Genes: TOM5 [YPR133W-A] and TOM6 [YOR045W] and TOM7 [YNL070W] and TOM20 [YGR082W] and TOM22 [YNL131W] and TOM40 [YMR203W] and TOM70 [YNL121C] and TIM17 [YJL143W] and TIM21 [YGR033C] and TIM23 [YNR017W] and TIM50 [YPL063W] and TIM44 [YIL022W] and PAM16 [YJL104W] and PAM18 [YLR008C] and SSC1 [YJR045C] and MGE1 [YOR232W] and MAS1 [YLR163C] and MAS2 [YHR024C] and ICP55 [YER078C] and ICP55 [YER078C]

3759. holo_prot_P10507 translocation
   17.84 ATP [mitochondrion] + 17.84 H2O [mitochondrion] + 1.8 PMF [mitochondrial intermembrane space] + holo_prot_P10507 [cytoplasm] + 0.0047081 holo_prot_P40051 [mitochondrion] + 0.0047081 holo_prot_P11914 [mitochondrion] + 0.0119136 holo_prot_P0CS90 [mitochondrion] + 0.0238272 holo_prot_P38523 [mitochondrion] + 0.0119136 holo_prot_P42949 [mitochondrion] + 0.0119136 holo_prot_Q01852 [mitochondrion] + 0.0119136 holo_prot_Q07914 [mitochondrion] + 0.0119136 holo_prot_P32897 [mitochondrial membrane] + 0.0119136 holo_prot_P39515 [mitochondrial membrane] + 0.0119136 holo_prot_P53220 [mitochondrial membrane] + 0.0119136 holo_prot_Q02776 [mitochondrial membrane] + 0.00497222 holo_prot_P07213 [mitochondrial outer membrane] + 0.00994444 holo_prot_P23644 [mitochondrial outer membrane] + 0.00994444 holo_prot_P33448 [mitochondrial outer membrane] + 0.00497222 holo_prot_P35180 [mitochondrial outer membrane] + 0.00994444 holo_prot_P49334 [mitochondrial outer membrane] + 0.00994444 holo_prot_P53507 [mitochondrial outer membrane] + 0.00994444 holo_prot_P80967 [mitochondrial outer membrane] => 17.84 ADP [mitochondrion] + 17.84 H+ [mitochondrion] + 17.84 phosphate [mitochondrion] + 1.8 PMF [mitochondrion] + prot_presequence [mitochondrion] + holo_prot_P10507 [mitochondrion]
   Genes: TOM5 [YPR133W-A] and TOM6 [YOR045W] and TOM7 [YNL070W] and TOM20 [YGR082W] and TOM22 [YNL131W] and TOM40 [YMR203W] and TOM70 [YNL121C] and TIM17 [YJL143W] and TIM21 [YGR033C] and TIM23 [YNR017W] and TIM50 [YPL063W] and TIM44 [YIL022W] and PAM16 [YJL104W] and PAM18 [YLR008C] and SSC1 [YJR045C] and MGE1 [YOR232W] and MAS1 [YLR163C] and MAS2 [YHR024C] and ICP55 [YER078C] and MAS1 [YLR163C]

3760. holo_prot_P11914 translocation
   18.88 ATP [mitochondrion] + 18.88 H2O [mitochondrion] + 6.3 PMF [mitochondrial intermembrane space] + holo_prot_P11914 [cytoplasm] + 0.0047081 holo_prot_P40051 [mitochondrion] + 0.0047081 holo_prot_P10507 [mitochondrion] + 0.0119136 holo_prot_P0CS90 [mitochondrion] + 0.0238272 holo_prot_P38523 [mitochondrion] + 0.0119136 holo_prot_P42949 [mitochondrion] + 0.0119136 holo_prot_Q01852 [mitochondrion] + 0.0119136 holo_prot_Q07914 [mitochondrion] + 0.0119136 holo_prot_P32897 [mitochondrial membrane] + 0.0119136 holo_prot_P39515 [mitochondrial membrane] + 0.0119136 holo_prot_P53220 [mitochondrial membrane] + 0.0119136 holo_prot_Q02776 [mitochondrial membrane] + 0.00497222 holo_prot_P07213 [mitochondrial outer membrane] + 0.00994444 holo_prot_P23644 [mitochondrial outer membrane] + 0.00994444 holo_prot_P33448 [mitochondrial outer membrane] + 0.00497222 holo_prot_P35180 [mitochondrial outer membrane] + 0.00994444 holo_prot_P49334 [mitochondrial outer membrane] + 0.00994444 holo_prot_P53507 [mitochondrial outer membrane] + 0.00994444 holo_prot_P80967 [mitochondrial outer membrane] => 18.88 ADP [mitochondrion] + 18.88 H+ [mitochondrion] + 18.88 phosphate [mitochondrion] + 6.3 PMF [mitochondrion] + prot_presequence [mitochondrion] + holo_prot_P11914 [mitochondrion]
   Genes: TOM5 [YPR133W-A] and TOM6 [YOR045W] and TOM7 [YNL070W] and TOM20 [YGR082W] and TOM22 [YNL131W] and TOM40 [YMR203W] and TOM70 [YNL121C] and TIM17 [YJL143W] and TIM21 [YGR033C] and TIM23 [YNR017W] and TIM50 [YPL063W] and TIM44 [YIL022W] and PAM16 [YJL104W] and PAM18 [YLR008C] and SSC1 [YJR045C] and MGE1 [YOR232W] and MAS1 [YLR163C] and MAS2 [YHR024C] and ICP55 [YER078C] and MAS2 [YHR024C]